Phytohormone action > auxin > perception and signal transduction > substrate adaptor of SCF ubiquitin ligase (TIR1/AFB)
Davidia involucrata, MapMan bin assignment (PLAZA 5.0)

Identifier: 11.2.2.1
Parent bin: Phytohormone action > auxin > perception and signal transduction

Genes assigned to this bin (6):
Dinv11307, Dinv18992, Dinv25623, Dinv32999, Dinv33293, Dinv40475
